# Znf608
Organism: Mus musculus (translated from human by orthology)
Evidence: text mining, prediction, high-throughput screens or automatic expansion of pathway diagrams; not curated as such by hand
Identifier: Q56A10
Protein name: Zinc finger protein 608

Text-mined or predicted regulation:
- Ar (Androgen receptor) regulates transcription of Znf608 [HTRIdb, ReMap, DoRothEA confidence D; PMID 20610535]
- Transcription factors without a cited paper, each regulates transcription of Znf608: Arid3a, Atf2, Atf3, Bach2, Bcl11a, Bcl6, Bhlhe40, Cdx2, Cebpb, Creb1, E2f7, Ebf1, Elf3, Eomes, Erg, Fosl1, Fosl2, Foxa2, Foxk1, Foxk2, Foxm1, Foxo1, Gata4, Gata6, Hhex, Hmbox1, Hnf1b, Hoxa9, Irf1, Irf4, Jund, Klf3, Klf6, Klf9, Lyl1, Mafb, Mafk, Max, Mef2a, Mef2c, Meis1, Nanog, Nfic, Nr1h2, Nr2f2, Nr2f6, Nr3c1, Onecut1, Otx2, Pax5, Pax8, Pbx2, Pcgf2, Pdx1, Pgr, Pou4f2, Pou5f1, Prdm1, Rbpj, Rela, Rfx5, Runx1, Runx3, Rxra, Six2, Smad3, Sox10, Sox13, Sox2, Sp1, Spi1, Stat5a, Tcf7l2, Tead4, Tfap4, Tp73, Twist1, Usf1, Usf2, Vdr, Yy1, Zeb1, Zeb2, Zfp217, Zfp384, Znf318 [ReMap, DoRothEA confidence D]; Cebpa, Ctcf, E2f1, Egr1, Esr1, Ets1, Prdm14, Stat1, Tfap2c, Tp53 [PAZAR, DoRothEA confidence D]; Ep300 [ENCODE-distal]; Fos, Foxa1, Foxp1, Gata2, Gata3, Hnf4a, Mitf, Tal1, Znf263 [PAZAR, ReMap, DoRothEA confidence B]; Grhl2, Jun, Meis2, Mybl2, Nfyb, Pax6 [JASPAR, ReMap, DoRothEA confidence C]; Lhx2, Spib [HOCOMOCO, ReMap, DoRothEA confidence C]; Nfya [ARACNe-GTEx, HOCOMOCO, JASPAR, ReMap, DoRothEA confidence B]; Prox1, Tcf12, Tcf4 [ARACNe-GTEx, ReMap, DoRothEA confidence C]